# Protein modification > glycosylation > O-linked glycosylation > serine/threonine O-linked glycosylation > O-fucosyltransferase (SPY)

Organism: Lotus japonicus
Source: MapMan bin assignment (PLAZA 5.0)

Genes assigned to this bin (1):
- Lj5g0025907

Identifier: 18.1.2.2.1
Parent bin: Protein modification > glycosylation > O-linked glycosylation > serine/threonine O-linked glycosylation
